Urea cycle in Furculomyces boomerangus

Class: Nitrogen metabolism. Proteins placed by automatic annotation (unreviewed entries).

Sub-pathway: L-ornithine and urea from L-arginine
Step 1 of 1: arginase (EC 3.5.3.1). Genes: BB559_005711 (A0A2T9Y732)
  L-arginine + H2O = urea + L-ornithine [RHEA:20569]
